A KEGG organism pathway
Organism: Fusarium verticillioides (Eukaryotes > Fungi > Ascomycetes > Sordariomycetes)
Genes are placed on KEGG's reference pathway by orthology. The organism may not use every step.

Reactions:
* 5-Oxopentanoate <=> Glutarate. 5-Oxopentanoate + NAD+ + H2O <=> Glutarate + NADH + H+ (R02401, EC 1.2.1.20). Catalysed by succinate-semialdehyde dehydrogenase / glutarate-semialdehyde dehydrogenase: FVEG_00170, FVEG_00612, FVEG_01669, FVEG_04334, FVEG_05238, FVEG_10384.
* Glutaryl-CoA => Crotonoyl-CoA. Glutaryl-CoA + Electron-transferring flavoprotein <=> Crotonoyl-CoA + Reduced electron-transferring flavoprotein + CO2 (R02488, EC 1.3.8.6). Catalysed by glutaryl-CoA dehydrogenase: FVEG_11476.
* Crotonoyl-CoA => (S)-3-Hydroxybutanoyl-CoA. (S)-3-Hydroxybutanoyl-CoA <=> Crotonoyl-CoA + H2O (R03026, EC 4.2.1.17). Catalysed by enoyl-CoA hydratase: FVEG_05289, FVEG_07774, FVEG_08517, FVEG_11842.
* (S)-3-Hydroxybutanoyl-CoA <=> Acetoacetyl-CoA. (S)-3-Hydroxybutanoyl-CoA + NAD+ <=> Acetoacetyl-CoA + NADH + H+ (R01975, EC 1.1.1.35). Catalysed by 3-hydroxyacyl-CoA dehydrogenase: FVEG_12628.
* Acetoacetyl-CoA => Acetyl-CoA. 2 Acetyl-CoA <=> CoA + Acetoacetyl-CoA (R00238, EC 2.3.1.9). Catalysed by acetyl-CoA C-acetyltransferase: FVEG_03792, FVEG_06071.
* [Dihydrolipoyllysine-residue succinyltransferase] S-glutaryldihydrolipoyllysine => Glutaryl-CoA. Glutaryl-CoA + Enzyme N6-(dihydrolipoyl)lysine <=> CoA + [Dihydrolipoyllysine-residue succinyltransferase] S-glutaryldihydrolipoyllysine (R02571, EC 2.3.1.61). Catalysed by 2-oxoglutarate dehydrogenase E2 component (dihydrolipoamide succinyltransferase): FVEG_11642, FVEG_12170.
* Enzyme N6-(dihydrolipoyl)lysine => Enzyme N6-(lipoyl)lysine. Enzyme N6-(dihydrolipoyl)lysine + NAD+ <=> Enzyme N6-(lipoyl)lysine + NADH + H+ (R07618, EC 1.8.1.4). Catalysed by dihydrolipoyl dehydrogenase: FVEG_05079.
* L-Lysine => N6-(L-1,3-Dicarboxypropyl)-L-lysine. N6-(L-1,3-Dicarboxypropyl)-L-lysine + NAD+ + H2O <=> L-Lysine + 2-Oxoglutarate + NADH + H+ (R00715, EC 1.5.1.7). Catalysed by saccharopine dehydrogenase (NAD+, L-lysine forming): FVEG_11605, FVEG_16154.
* N6-(L-1,3-Dicarboxypropyl)-L-lysine <=> L-2-Aminoadipate 6-semialdehyde. N6-(L-1,3-Dicarboxypropyl)-L-lysine + NADP+ + H2O <=> L-Glutamate + L-2-Aminoadipate 6-semialdehyde + NADPH + H+ (R02315, EC 1.5.1.10). Catalysed by saccharopine dehydrogenase (NADP+, L-glutamate forming): FVEG_00801.
* L-Pipecolate => (S)-2,3,4,5-Tetrahydropyridine-2-carboxylate. L-Pipecolate + Oxygen <=> (S)-2,3,4,5-Tetrahydropyridine-2-carboxylate + Hydrogen peroxide (R02204, EC 1.5.3.7). Catalysed by sarcosine oxidase / L-pipecolate oxidase: FVEG_02095, FVEG_02131, FVEG_05609, FVEG_06803, FVEG_08398, FVEG_10722, FVEG_10805, FVEG_12057, FVEG_12954, FVEG_13073, FVEG_13875.
* Protein lysine => Protein N6-methyl-L-lysine. Protein lysine + S-Adenosyl-L-methionine <=> Protein N6-methyl-L-lysine + S-Adenosyl-L-homocysteine (R03875, EC 2.1.1.354, 2.1.1.355, 2.1.1.359, 2.1.1.360). Catalysed by [histone H3]-lysine4 N-trimethyltransferase ASH1L: FVEG_02520; [histone H3]-lysine9 N-trimethyltransferase SUV39H: FVEG_08911; [histone H3]-lysine4 N-trimethyltransferase SETD1: FVEG_07811; [histone H3]-lysine79 N-trimethyltransferase: FVEG_16524; [histone H3]-lysine36 N-trimethyltransferase: FVEG_06937.
* Protein N6-methyl-L-lysine => Protein N6,N6-dimethyl-L-lysine. S-Adenosyl-L-methionine + Protein N6-methyl-L-lysine <=> S-Adenosyl-L-homocysteine + Protein N6,N6-dimethyl-L-lysine (R04866, EC 2.1.1.354, 2.1.1.355, 2.1.1.359, 2.1.1.360, 2.1.1.362). Catalysed by [histone H3]-lysine4 N-trimethyltransferase ASH1L: FVEG_02520; [histone H3]-lysine9 N-trimethyltransferase SUV39H: FVEG_08911; [histone H3]-lysine4 N-trimethyltransferase SETD1: FVEG_07811; [histone H3]-lysine79 N-trimethyltransferase: FVEG_16524; [histone H4]-N-methyl-L-lysine20 N-methyltransferase: FVEG_05617; [histone H3]-lysine36 N-trimethyltransferase: FVEG_06937.
* Protein N6,N6-dimethyl-L-lysine => Protein N6,N6,N6-trimethyl-L-lysine. S-Adenosyl-L-methionine + Protein N6,N6-dimethyl-L-lysine <=> S-Adenosyl-L-homocysteine + Protein N6,N6,N6-trimethyl-L-lysine (R04867, EC 2.1.1.354, 2.1.1.355, 2.1.1.359, 2.1.1.360). Catalysed by [histone H3]-lysine4 N-trimethyltransferase ASH1L: FVEG_02520; [histone H3]-lysine9 N-trimethyltransferase SUV39H: FVEG_08911; [histone H3]-lysine4 N-trimethyltransferase SETD1: FVEG_07811; [histone H3]-lysine79 N-trimethyltransferase: FVEG_16524; [histone H3]-lysine36 N-trimethyltransferase: FVEG_06937.
* N6,N6,N6-Trimethyl-L-lysine => (3S)-3-Hydroxy-N6,N6,N6-trimethyl-L-lysine. N6,N6,N6-Trimethyl-L-lysine + 2-Oxoglutarate + Oxygen <=> (3S)-3-Hydroxy-N6,N6,N6-trimethyl-L-lysine + Succinate + CO2 (R03451, EC 1.14.11.8). Catalysed by trimethyllysine dioxygenase: FVEG_04736.
* 4-Trimethylammoniobutanal => 4-Trimethylammoniobutanoate. 4-Trimethylammoniobutanal + NAD+ + H2O <=> 4-Trimethylammoniobutanoate + NADH + H+ (R03283, EC 1.2.1.3). Catalysed by aldehyde dehydrogenase (NAD+): FVEG_00151, FVEG_00585, FVEG_00853, FVEG_01702, FVEG_04346, FVEG_04396, FVEG_06508, FVEG_07427, FVEG_09411, FVEG_10377, FVEG_11973, FVEG_13243.
* 4-Trimethylammoniobutanoate => Carnitine. 4-Trimethylammoniobutanoate + 2-Oxoglutarate + Oxygen <=> Carnitine + Succinate + CO2 (R02397, EC 1.14.11.1). Catalysed by gamma-butyrobetaine dioxygenase: FVEG_15504.

This pathway is Lysine degradation - Fusarium verticillioides.
KEGG pathway fvr00310
Class: Metabolism > Amino acid metabolism
